Pathway: Galactose metabolism - Alistipes senegalensis
KEGG pathway asen00052
Organism: Alistipes senegalensis (Prokaryotes > Bacteria > Bacteroidota > Alistipes)
The steps and any description are KEGG's general ones. This genome's genes are matched to them by orthology.
Only part of this genome's gene assignments is listed here.
Class: Metabolism > Carbohydrate metabolism

Galactose degradation, Leloir pathway, galactose => alpha-D-glucose-1P (module M00632, partly present)
(1) D-Galactose => alpha-D-Galactose. Reaction R10619.
(2) alpha-D-Galactose => alpha-D-Galactose 1-phosphate. ATP + alpha-D-Galactose <=> ADP + alpha-D-Galactose 1-phosphate (R01092, EC 2.7.1.6). Catalysed by galactokinase: galK (NQ519_01790).
(3) alpha-D-Galactose 1-phosphate + UDP-glucose <=> UDP-alpha-D-galactose + D-Glucose 1-phosphate. Reaction R00955.
(4) UDP-alpha-D-galactose <=> UDP-glucose. UDP-glucose <=> UDP-alpha-D-galactose (R00291, EC 5.1.3.2). Catalysed by UDP-glucose 4-epimerase: galE (NQ519_07200).

Further reactions
  D-Tagatose 6-phosphate <=> D-Tagatose 1,6-bisphosphate. D-Tagatose 6-phosphate + ATP <=> D-Tagatose 1,6-bisphosphate + ADP (R03236, EC 2.7.1.11). Catalysed by 6-phosphofructokinase 1: pfkA (NQ519_03300).
  D-Tagatose 6-phosphate <=> D-Tagatose 1,6-bisphosphate. CTP + D-Tagatose 6-phosphate <=> CDP + D-Tagatose 1,6-bisphosphate (R03237, EC 2.7.1.11). Catalysed by 6-phosphofructokinase 1: pfkA.
  D-Tagatose 6-phosphate <=> D-Tagatose 1,6-bisphosphate. UTP + D-Tagatose 6-phosphate <=> UDP + D-Tagatose 1,6-bisphosphate (R03238, EC 2.7.1.11). Catalysed by 6-phosphofructokinase 1: pfkA.
  D-Tagatose 6-phosphate <=> D-Tagatose 1,6-bisphosphate. ITP + D-Tagatose 6-phosphate <=> IDP + D-Tagatose 1,6-bisphosphate (R03239, EC 2.7.1.11). Catalysed by 6-phosphofructokinase 1: pfkA.
  D-Galactose <=> D-Tagatose (R13545, EC 5.3.1.4). Catalysed by L-arabinose isomerase: NQ519_01260.
  alpha-D-Glucose <=> alpha-D-Glucose 6-phosphate. ATP + alpha-D-Glucose <=> ADP + alpha-D-Glucose 6-phosphate (R01786, EC 2.7.1.2). Catalysed by glucokinase: NQ519_07875, NQ519_13000.
  alpha-D-Galactosyl-(1->3)-1D-myo-inositol <=> D-Galactose + myo-Inositol. alpha-D-Galactosyl-(1->3)-1D-myo-inositol + H2O <=> myo-Inositol + D-Galactose (R01194, EC 3.2.1.22). Catalysed by alpha-galactosidase: NQ519_00345.
  Raffinose => Sucrose. Raffinose + H2O <=> D-Galactose + Sucrose (R01103, EC 3.2.1.22). Catalysed by alpha-galactosidase: NQ519_00345.
  Melibiose => D-Galactose + D-Glucose. Melibiose + H2O <=> D-Galactose + D-Glucose (R01101, EC 3.2.1.22). Catalysed by alpha-galactosidase: NQ519_00345.
  Stachyose => D-Galactose + Raffinose. Stachyose + H2O <=> Raffinose + D-Galactose (R03634, EC 3.2.1.22). Catalysed by alpha-galactosidase: NQ519_00345.
  D-Gal alpha 1->6D-Gal alpha 1->6D-Glucose => Melibiose + D-Galactose. D-Gal alpha 1->6D-Gal alpha 1->6D-Glucose + H2O <=> D-Galactose + Melibiose (R05549, EC 3.2.1.22). Catalysed by alpha-galactosidase: NQ519_00345.
  3-beta-D-Galactosyl-sn-glycerol <=> Glycerol + D-Galactose. 3-beta-D-Galactosyl-sn-glycerol + H2O <=> D-Galactose + Glycerol (R01104, EC 3.2.1.22). Catalysed by alpha-galactosidase: NQ519_00345.
  Epimelibiose <=> D-Mannose + D-Galactose. Epimelibiose + H2O <=> D-Mannose + D-Galactose (R01329, EC 3.2.1.22). Catalysed by alpha-galactosidase: NQ519_00345.
  Melibiitol <=> D-Sorbitol + D-Galactose. Melibiitol + H2O <=> D-Sorbitol + D-Galactose (R02926, EC 3.2.1.22). Catalysed by alpha-galactosidase: NQ519_00345.
